L-tryptophan biosynthesis in Rhodococcus tukisamuensis

Class: Amino-acid biosynthesis. Proteins placed by automatic annotation (unreviewed entries).

Sub-pathway: L-tryptophan from chorismate
Step 1 of 5: anthranilate synthase (EC 4.1.3.27). Genes: trpE (SAMN05444580_10866, A0A1G6Z0Y4)
  chorismate + L-glutamine = anthranilate + pyruvate + L-glutamate + H(+) [RHEA:21732]
Step 2 of 5: anthranilate phosphoribosyltransferase (EC 2.4.2.18). Genes: trpD (SAMN05444580_11388, A0A1G7BKR4)
  N-(5-phospho-beta-D-ribosyl)anthranilate + diphosphate = 5-phospho-alpha-D-ribose 1-diphosphate + anthranilate [RHEA:11768]
Step 3 of 5: phosphoribosylanthranilate isomerase (EC 5.3.1.24). Genes: trpF (SAMN05444580_10547, A0A1G6VKU7)
  N-(5-phospho-beta-D-ribosyl)anthranilate = 1-(2-carboxyphenylamino)-1-deoxy-D-ribulose 5-phosphate [RHEA:21540]
Step 4 of 5: indole-3-glycerol-phosphate synthase (EC 4.1.1.48). Genes: trpC (SAMN05444580_10868, A0A1G6Z1Y9)
  1-(2-carboxyphenylamino)-1-deoxy-D-ribulose 5-phosphate + H(+) = (1S,2R)-1-C-(indol-3-yl)glycerol 3-phosphate + CO2 + H2O [RHEA:23476]
Step 5 of 5: tryptophan synthase (EC 4.2.1.20). Genes: trpA (SAMN05444580_10870, A0A1G6Z1A2), trpB (SAMN05444580_10869, A0A1G6Z3F1)
  (1S,2R)-1-C-(indol-3-yl)glycerol 3-phosphate + L-serine = D-glyceraldehyde 3-phosphate + L-tryptophan + H2O [RHEA:10532]
